Adenosylcobalamin biosynthesis in Sulfurimicrobium lacus

Class: Cofactor biosynthesis. Proteins placed by automatic annotation (unreviewed entries).

Sub-pathway: adenosylcobalamin from cob(II)yrinate a,c-diamide
Step 2 of 7: corrinoid adenosyltransferase (EC 2.5.1.17). Genes: cobO (SKTS_29480, A0A6F8VGI8)
  2 cob(II)alamin + reduced [electron-transfer flavoprotein] + 2 ATP = 2 adenosylcob(III)alamin + 2 triphosphate + oxidized [electron-transfer flavoprotein] + 3 H(+) [RHEA:28671]
  2 cob(II)yrinate a,c diamide + reduced [electron-transfer flavoprotein] + 2 ATP = 2 adenosylcob(III)yrinate a,c-diamide + 2 triphosphate + oxidized [electron-transfer flavoprotein] + 3 H(+) [RHEA:11528]
Step 5 of 7: adenosylcobinamide-phosphate guanylyltransferase (EC 2.7.7.62); adenosylcobinamide kinase (EC 2.7.1.156). Genes: cobP (SKTS_29470, A0A6F8VFY0)
  adenosylcob(III)inamide phosphate + GTP + H(+) = adenosylcob(III)inamide-GDP + diphosphate [RHEA:22712]
  adenosylcob(III)inamide + GTP = adenosylcob(III)inamide phosphate + GDP + H(+) [RHEA:15765]
  adenosylcob(III)inamide + ATP = adenosylcob(III)inamide phosphate + ADP + H(+) [RHEA:15769]
Step 7 of 7: adenosylcobinamide-GDP ribazoletransferase (EC 2.7.8.26). Genes: cobS (SKTS_29440, A0A6F8VEB5)
  alpha-ribazole 5'-phosphate + adenosylcob(III)inamide-GDP = adenosylcob(III)alamin 5'-phosphate + GMP + H(+) [RHEA:23560]
  alpha-ribazole + adenosylcob(III)inamide-GDP = adenosylcob(III)alamin + GMP + H(+) [RHEA:16049]

Sub-pathway: precorrin-2 from uroporphyrinogen III
Step 1 of 1: uroporphyrinogen-III C-methyltransferase (EC 2.1.1.107); precorrin-2 dehydrogenase (EC 1.3.1.76); sirohydrochlorin ferrochelatase (EC 4.99.1.4). Genes: cysG (SKTS_31770, A0A6F8VGK0)
  uroporphyrinogen III + 2 S-adenosyl-L-methionine = precorrin-2 + 2 S-adenosyl-L-homocysteine + H(+) [RHEA:32459]
  precorrin-2 + NAD(+) = sirohydrochlorin + NADH + 2 H(+) [RHEA:15613]
  siroheme + 2 H(+) = sirohydrochlorin + Fe(2+) [RHEA:24360]

Not placed at a step:
Other members. Genes: cobQ (SKTS_29430, A0A6F8VG27), cobD (SKTS_26450, A0A6F8VGB1)
